Organism: Mus musculus (translated from human by orthology)
Modification: polyubiquitination

Substrates and sites (the sources may list a subunit or partner of the modifying enzyme):
1. Ctnnb1: Lys666 [SIGNOR; PMID 20181957]; Lys671 [SIGNOR; PMID 20181957]

Enzyme: Apc